Fatty acid biosynthesis - Desulfotalea psychrophila
KEGG pathway dps00061
Organism: Desulfotalea psychrophila (Prokaryotes > Bacteria > Thermodesulfobacteriota > Desulfotalea)
The steps and any description are KEGG's general ones. This genome's genes are matched to them by orthology.
Class: Metabolism > Lipid metabolism

[Fatty acid biosynthesis, elongation (module M00083, complete in this genome)]
1. Acetyl-[acyl-carrier protein] + Malonyl-[acyl-carrier protein] => Acetoacetyl-[acp]. Acetyl-[acyl-carrier protein] + Malonyl-[acyl-carrier protein] <=> Acetoacetyl-[acp] + CO2 + Acyl-carrier protein (R04355, EC 2.3.1.179, 2.3.1.41). Catalysed by 3-oxoacyl-[acyl-carrier-protein] synthase I: DP1840, DP1849; 3-oxoacyl-[acyl-carrier-protein] synthase II: DP1859, DP2403, DP2788.
2. Acetoacetyl-[acp] <=> (3R)-3-Hydroxybutanoyl-[acyl-carrier protein]. (3R)-3-Hydroxybutanoyl-[acyl-carrier protein] + NADP+ <=> Acetoacetyl-[acp] + NADPH + H+ (R04533, EC 1.1.1.100). Catalysed by 3-oxoacyl-[acyl-carrier protein] reductase: DP1847, DP2407, DP2495, DP2790.
3. (3R)-3-Hydroxybutanoyl-[acyl-carrier protein] <=> But-2-enoyl-[acyl-carrier protein]. (3R)-3-Hydroxybutanoyl-[acyl-carrier protein] <=> But-2-enoyl-[acyl-carrier protein] + H2O (R04428, EC 4.2.1.59). Catalysed by 3-hydroxyacyl-[acyl-carrier-protein] dehydratase: DP2408, DP2944.
4. But-2-enoyl-[acyl-carrier protein] <=> Butyryl-[acp]. Butyryl-[acp] + NAD+ <=> But-2-enoyl-[acyl-carrier protein] + NADH + H+ (R04429, EC 1.3.1.9). Catalysed by enoyl-[acyl-carrier protein] reductase I: DP0923, DP1027. Alternatively: Butyryl-[acp] + NADP+ <=> But-2-enoyl-[acyl-carrier protein] + NADPH + H+ (R04430, EC 1.3.1.10). Catalysed by enoyl-[acyl-carrier protein] reductase I: DP0923, DP1027.
5. Butyryl-[acp] + Malonyl-[acyl-carrier protein] => 3-Oxohexanoyl-[acp]. Butyryl-[acp] + Malonyl-[acyl-carrier protein] <=> 3-Oxohexanoyl-[acp] + CO2 + Acyl-carrier protein (R04952, EC 2.3.1.179, 2.3.1.41). Catalysed by 3-oxoacyl-[acyl-carrier-protein] synthase I: DP1840, DP1849; 3-oxoacyl-[acyl-carrier-protein] synthase II: DP1859, DP2403, DP2788.
6. 3-Oxohexanoyl-[acp] <=> (3R)-3-Hydroxyhexanoyl-[acyl-carrier protein]. (3R)-3-Hydroxyhexanoyl-[acyl-carrier protein] + NADP+ <=> 3-Oxohexanoyl-[acp] + NADPH + H+ (R04953, EC 1.1.1.100). Catalysed by 3-oxoacyl-[acyl-carrier protein] reductase: DP1847, DP2407, DP2495, DP2790.
7. (3R)-3-Hydroxyhexanoyl-[acyl-carrier protein] <=> trans-Hex-2-enoyl-[acp]. (3R)-3-Hydroxyhexanoyl-[acyl-carrier protein] <=> trans-Hex-2-enoyl-[acp] + H2O (R04954, EC 4.2.1.59). Catalysed by 3-hydroxyacyl-[acyl-carrier-protein] dehydratase: DP2408, DP2944.
8. trans-Hex-2-enoyl-[acp] <=> Hexanoyl-[acp]. Hexanoyl-[acp] + NAD+ <=> trans-Hex-2-enoyl-[acp] + NADH + H+ (R04955, EC 1.3.1.9). Catalysed by enoyl-[acyl-carrier protein] reductase I: DP0923, DP1027. Alternatively: Hexanoyl-[acp] + NADP+ <=> trans-Hex-2-enoyl-[acp] + NADPH + H+ (R04956, EC 1.3.1.10). Catalysed by enoyl-[acyl-carrier protein] reductase I: DP0923, DP1027.
9. Hexanoyl-[acp] + Malonyl-[acyl-carrier protein] => 3-Oxooctanoyl-[acp]. Hexanoyl-[acp] + Malonyl-[acyl-carrier protein] <=> 3-Oxooctanoyl-[acp] + CO2 + Acyl-carrier protein (R04957, EC 2.3.1.179, 2.3.1.41). Catalysed by 3-oxoacyl-[acyl-carrier-protein] synthase I: DP1840, DP1849; 3-oxoacyl-[acyl-carrier-protein] synthase II: DP1859, DP2403, DP2788.
10. 3-Oxooctanoyl-[acp] <=> (3R)-3-Hydroxyoctanoyl-[acyl-carrier protein]. (3R)-3-Hydroxyoctanoyl-[acyl-carrier protein] + NADP+ <=> 3-Oxooctanoyl-[acp] + NADPH + H+ (R04536, EC 1.1.1.100). Catalysed by 3-oxoacyl-[acyl-carrier protein] reductase: DP1847, DP2407, DP2495, DP2790.
11. (3R)-3-Hydroxyoctanoyl-[acyl-carrier protein] <=> trans-Oct-2-enoyl-[acp]. (3R)-3-Hydroxyoctanoyl-[acyl-carrier protein] <=> trans-Oct-2-enoyl-[acp] + H2O (R04537, EC 4.2.1.59). Catalysed by 3-hydroxyacyl-[acyl-carrier-protein] dehydratase: DP2408, DP2944.
12. trans-Oct-2-enoyl-[acp] <=> Octanoyl-[acp]. Octanoyl-[acp] + NAD+ <=> trans-Oct-2-enoyl-[acp] + NADH + H+ (R04958, EC 1.3.1.9). Catalysed by enoyl-[acyl-carrier protein] reductase I: DP0923, DP1027. Alternatively: Octanoyl-[acp] + NADP+ <=> trans-Oct-2-enoyl-[acp] + NADPH + H+ (R04959, EC 1.3.1.10). Catalysed by enoyl-[acyl-carrier protein] reductase I: DP0923, DP1027.
13. Octanoyl-[acp] + Malonyl-[acyl-carrier protein] => 3-Oxodecanoyl-[acp]. Octanoyl-[acp] + Malonyl-[acyl-carrier protein] <=> 3-Oxodecanoyl-[acp] + CO2 + Acyl-carrier protein (R04960, EC 2.3.1.179, 2.3.1.41). Catalysed by 3-oxoacyl-[acyl-carrier-protein] synthase I: DP1840, DP1849; 3-oxoacyl-[acyl-carrier-protein] synthase II: DP1859, DP2403, DP2788.
14. 3-Oxodecanoyl-[acp] <=> (3R)-3-Hydroxydecanoyl-[acyl-carrier protein]. (3R)-3-Hydroxydecanoyl-[acyl-carrier protein] + NADP+ <=> 3-Oxodecanoyl-[acp] + NADPH (R04534, EC 1.1.1.100). Catalysed by 3-oxoacyl-[acyl-carrier protein] reductase: DP1847, DP2407, DP2495, DP2790.
15. (3R)-3-Hydroxydecanoyl-[acyl-carrier protein] <=> trans-Dec-2-enoyl-[acp]. (3R)-3-Hydroxydecanoyl-[acyl-carrier protein] <=> trans-Dec-2-enoyl-[acp] + H2O (R04535, EC 4.2.1.59). Catalysed by 3-hydroxyacyl-[acyl-carrier-protein] dehydratase: DP2408, DP2944.
16. trans-Dec-2-enoyl-[acp] <=> Decanoyl-[acp]. Decanoyl-[acp] + NAD+ <=> trans-Dec-2-enoyl-[acp] + NADH + H+ (R04961, EC 1.3.1.9). Catalysed by enoyl-[acyl-carrier protein] reductase I: DP0923, DP1027. Alternatively: Decanoyl-[acp] + NADP+ <=> trans-Dec-2-enoyl-[acp] + NADPH + H+ (R04962, EC 1.3.1.10). Catalysed by enoyl-[acyl-carrier protein] reductase I: DP0923, DP1027.
17. Decanoyl-[acp] + Malonyl-[acyl-carrier protein] => 3-Oxododecanoyl-[acp]. Decanoyl-[acp] + Malonyl-[acyl-carrier protein] <=> 3-Oxododecanoyl-[acp] + CO2 + Acyl-carrier protein (R04963, EC 2.3.1.179, 2.3.1.41). Catalysed by 3-oxoacyl-[acyl-carrier-protein] synthase I: DP1840, DP1849; 3-oxoacyl-[acyl-carrier-protein] synthase II: DP1859, DP2403, DP2788.
18. 3-Oxododecanoyl-[acp] <=> (3R)-3-Hydroxydodecanoyl-[acyl-carrier protein]. (3R)-3-Hydroxydodecanoyl-[acyl-carrier protein] + NADP+ <=> 3-Oxododecanoyl-[acp] + NADPH + H+ (R04964, EC 1.1.1.100). Catalysed by 3-oxoacyl-[acyl-carrier protein] reductase: DP1847, DP2407, DP2495, DP2790.
19. (3R)-3-Hydroxydodecanoyl-[acyl-carrier protein] <=> trans-Dodec-2-enoyl-[acp]. (3R)-3-Hydroxydodecanoyl-[acyl-carrier protein] <=> trans-Dodec-2-enoyl-[acp] + H2O (R04965, EC 4.2.1.59). Catalysed by 3-hydroxyacyl-[acyl-carrier-protein] dehydratase: DP2408, DP2944.
20. trans-Dodec-2-enoyl-[acp] <=> Dodecanoyl-[acyl-carrier protein]. Dodecanoyl-[acyl-carrier protein] + NAD+ <=> trans-Dodec-2-enoyl-[acp] + NADH + H+ (R04724, EC 1.3.1.9). Catalysed by enoyl-[acyl-carrier protein] reductase I: DP0923, DP1027. Alternatively: Dodecanoyl-[acyl-carrier protein] + NADP+ <=> trans-Dodec-2-enoyl-[acp] + NADPH + H+ (R04725, EC 1.3.1.10). Catalysed by enoyl-[acyl-carrier protein] reductase I: DP0923, DP1027.
21. Dodecanoyl-[acyl-carrier protein] + Malonyl-[acyl-carrier protein] => 3-Oxotetradecanoyl-[acp]. Dodecanoyl-[acyl-carrier protein] + Malonyl-[acyl-carrier protein] <=> 3-Oxotetradecanoyl-[acp] + CO2 + Acyl-carrier protein (R04726, EC 2.3.1.179, 2.3.1.41). Catalysed by 3-oxoacyl-[acyl-carrier-protein] synthase I: DP1840, DP1849; 3-oxoacyl-[acyl-carrier-protein] synthase II: DP1859, DP2403, DP2788.
22. 3-Oxotetradecanoyl-[acp] <=> (3R)-3-Hydroxytetradecanoyl-[acyl-carrier protein]. (3R)-3-Hydroxytetradecanoyl-[acyl-carrier protein] + NADP+ <=> 3-Oxotetradecanoyl-[acp] + NADPH + H+ (R04566, EC 1.1.1.100). Catalysed by 3-oxoacyl-[acyl-carrier protein] reductase: DP1847, DP2407, DP2495, DP2790.
23. (3R)-3-Hydroxytetradecanoyl-[acyl-carrier protein] <=> trans-Tetradec-2-enoyl-[acp]. (3R)-3-Hydroxytetradecanoyl-[acyl-carrier protein] <=> trans-Tetradec-2-enoyl-[acp] + H2O (R04568, EC 4.2.1.59). Catalysed by 3-hydroxyacyl-[acyl-carrier-protein] dehydratase: DP2408, DP2944.
24. trans-Tetradec-2-enoyl-[acp] <=> Tetradecanoyl-[acp]. Tetradecanoyl-[acp] + NAD+ <=> trans-Tetradec-2-enoyl-[acp] + NADH + H+ (R04966, EC 1.3.1.9). Catalysed by enoyl-[acyl-carrier protein] reductase I: DP0923, DP1027. Alternatively: Tetradecanoyl-[acp] + NADP+ <=> trans-Tetradec-2-enoyl-[acp] + NADPH + H+ (R04967, EC 1.3.1.10). Catalysed by enoyl-[acyl-carrier protein] reductase I: DP0923, DP1027.
25. Tetradecanoyl-[acp] + Malonyl-[acyl-carrier protein] => 3-Oxohexadecanoyl-[acp]. Tetradecanoyl-[acp] + Malonyl-[acyl-carrier protein] <=> 3-Oxohexadecanoyl-[acp] + CO2 + Acyl-carrier protein (R04968, EC 2.3.1.179, 2.3.1.41). Catalysed by 3-oxoacyl-[acyl-carrier-protein] synthase I: DP1840, DP1849; 3-oxoacyl-[acyl-carrier-protein] synthase II: DP1859, DP2403, DP2788.
26. 3-Oxohexadecanoyl-[acp] <=> (3R)-3-Hydroxypalmitoyl-[acyl-carrier protein]. (3R)-3-Hydroxypalmitoyl-[acyl-carrier protein] + NADP+ <=> 3-Oxohexadecanoyl-[acp] + NADPH + H+ (R04543, EC 1.1.1.100). Catalysed by 3-oxoacyl-[acyl-carrier protein] reductase: DP1847, DP2407, DP2495, DP2790.
27. (3R)-3-Hydroxypalmitoyl-[acyl-carrier protein] <=> trans-Hexadec-2-enoyl-[acp]. (3R)-3-Hydroxypalmitoyl-[acyl-carrier protein] <=> trans-Hexadec-2-enoyl-[acp] + H2O (R04544, EC 4.2.1.59). Catalysed by 3-hydroxyacyl-[acyl-carrier-protein] dehydratase: DP2408, DP2944.
28. trans-Hexadec-2-enoyl-[acp] <=> Hexadecanoyl-[acp]. Hexadecanoyl-[acp] + NAD+ <=> trans-Hexadec-2-enoyl-[acp] + NADH + H+ (R04969, EC 1.3.1.9). Catalysed by enoyl-[acyl-carrier protein] reductase I: DP0923, DP1027. Alternatively: Hexadecanoyl-[acp] + NADP+ <=> trans-Hexadec-2-enoyl-[acp] + NADPH + H+ (R04970, EC 1.3.1.10). Catalysed by enoyl-[acyl-carrier protein] reductase I: DP0923, DP1027.

[Fatty acid biosynthesis, initiation (module M00082, partly present)]
1. Acetyl-CoA <=> Malonyl-CoA. ATP + Acetyl-CoA + HCO3- <=> ADP + Orthophosphate + Malonyl-CoA (R00742, EC 6.4.1.2). Catalysed by acetyl-CoA carboxylase carboxyl transferase subunit alpha: DP1813.
2. Malonyl-CoA => Malonyl-[acyl-carrier protein]. Malonyl-CoA + Acyl-carrier protein <=> CoA + Malonyl-[acyl-carrier protein] (R01626, EC 2.3.1.39). Catalysed by [acyl-carrier-protein] S-malonyltransferase: DP2550.
3. From the substrate of step 1: Acetyl-CoA => Acetyl-[acyl-carrier protein]. Reaction R01624. No gene is listed for this step.
4. Acetyl-[acyl-carrier protein] + Malonyl-[acyl-carrier protein] => Acetoacetyl-[acp]. Reaction R04355 (DP1840, DP1849, DP1859, DP2403, DP2788), as in step 1 of module M00083.
Alternative to steps 3-4: Acetyl-CoA + Malonyl-[acyl-carrier protein] => Acetoacetyl-[acp]. Acetyl-CoA + Malonyl-[acyl-carrier protein] <=> Acetoacetyl-[acp] + CoA + CO2 (R10707, EC 2.3.1.180). Catalysed by 3-oxoacyl-[acyl-carrier-protein] synthase III: DP1817, DP2793.

[Further reactions]
Hexadecanoic acid => Palmitoyl-CoA. ATP + Hexadecanoic acid + CoA <=> AMP + Palmitoyl-CoA + Diphosphate (R01280, EC 6.2.1.3). Catalysed by long-chain-fatty-acid---CoA ligase: DP0067, DP0555, DP1333.
Acyl-[acyl-carrier protein] + Malonyl-[acyl-carrier protein] => 3-Oxoacyl-[acyl-carrier protein]. Acyl-[acyl-carrier protein] + Malonyl-[acyl-carrier protein] <=> 3-Oxoacyl-[acyl-carrier protein] + CO2 + Acyl-carrier protein (R02768, EC 2.3.1.179, 2.3.1.41). Catalysed by 3-oxoacyl-[acyl-carrier-protein] synthase I: DP1840, DP1849; 3-oxoacyl-[acyl-carrier-protein] synthase II: DP1859, DP2403, DP2788.
3-Oxoacyl-[acyl-carrier protein] <=> (3R)-3-Hydroxyacyl-[acyl-carrier protein]. (3R)-3-Hydroxyacyl-[acyl-carrier protein] + NADP+ <=> 3-Oxoacyl-[acyl-carrier protein] + NADPH + H+ (R02767, EC 1.1.1.100). Catalysed by 3-oxoacyl-[acyl-carrier protein] reductase: DP1847, DP2407, DP2495, DP2790.
(3R)-3-Hydroxyacyl-[acyl-carrier protein] <=> trans-2,3-Dehydroacyl-[acyl-carrier protein]. (3R)-3-Hydroxyacyl-[acyl-carrier protein] <=> trans-2,3-Dehydroacyl-[acyl-carrier protein] + H2O (R10208, EC 4.2.1.59). Catalysed by 3-hydroxyacyl-[acyl-carrier-protein] dehydratase: DP2408, DP2944.
trans-2,3-Dehydroacyl-[acyl-carrier protein] <=> Acyl-[acyl-carrier protein]. Acyl-[acyl-carrier protein] + NAD+ <=> trans-2,3-Dehydroacyl-[acyl-carrier protein] + NADH + H+ (R01403, EC 1.3.1.9). Catalysed by enoyl-[acyl-carrier protein] reductase I: DP0923, DP1027.
trans-2,3-Dehydroacyl-[acyl-carrier protein] <=> Acyl-[acyl-carrier protein]. Acyl-[acyl-carrier protein] + NADP+ <=> trans-2,3-Dehydroacyl-[acyl-carrier protein] + NADPH + H+ (R01404, EC 1.3.1.10). Catalysed by enoyl-[acyl-carrier protein] reductase I: DP0923, DP1027.
Hexadecanoyl-[acp] + Malonyl-[acyl-carrier protein] => 3-Oxostearoyl-[acp]. Hexadecanoyl-[acp] + Malonyl-[acyl-carrier protein] <=> 3-Oxostearoyl-[acp] + Acyl-carrier protein + CO2 (R07762, EC 2.3.1.179, 2.3.1.41). Catalysed by 3-oxoacyl-[acyl-carrier-protein] synthase I: DP1840, DP1849; 3-oxoacyl-[acyl-carrier-protein] synthase II: DP1859, DP2403, DP2788.
3-Oxostearoyl-[acp] <=> (3R)-3-Hydroxyoctadecanoyl-[acyl-carrier protein]. 3-Oxostearoyl-[acp] + NADPH + H+ <=> (3R)-3-Hydroxyoctadecanoyl-[acyl-carrier protein] + NADP+ (R07763, EC 1.1.1.100). Catalysed by 3-oxoacyl-[acyl-carrier protein] reductase: DP1847, DP2407, DP2495, DP2790.
(3R)-3-Hydroxyoctadecanoyl-[acyl-carrier protein] <=> (2E)-Octadecenoyl-[acp]. (3R)-3-Hydroxyoctadecanoyl-[acyl-carrier protein] <=> (2E)-Octadecenoyl-[acp] + H2O (R07764, EC 2.3.1.-, 4.2.1.-). Catalysed by 3-hydroxyacyl-[acyl-carrier-protein] dehydratase: DP2408, DP2944.
(2E)-Octadecenoyl-[acp] <=> Octadecanoyl-[acyl-carrier protein]. (2E)-Octadecenoyl-[acp] + NADH + H+ <=> Octadecanoyl-[acyl-carrier protein] + NAD+ (R07765, EC 1.3.1.9). Catalysed by enoyl-[acyl-carrier protein] reductase I: DP0923, DP1027.
Long-chain fatty acid => Long-chain acyl-CoA. ATP + Long-chain fatty acid + CoA <=> AMP + Diphosphate + Long-chain acyl-CoA (R00390, EC 6.2.1.3). Catalysed by long-chain-fatty-acid---CoA ligase: DP0067, DP0555, DP1333.

[Other genes on the map]
DP1850: related to acyl-carrier protein [K02078]
DP1858: related to acyl carrier protein [K02078]
DP2093: related to acyl carrier protein [K02078]
DP2404: similar to acyl carrier protein [K02078]
DP2789: probable acyl carrier protein [K02078]
DPPB41: Predicted orf [K02078]

[Modules complete in this genome]
beta-Oxidation, acyl-CoA synthesis (M00086)
Fatty acid biosynthesis, elongation (M00083)
